Organism: Gossypium tomentosum. Proteins placed by automatic annotation (unreviewed entries).

Member: 2-(3-amino-3-carboxypropyl)histidine synthase (EC 2.5.1.108). Genes: ES332_D02G286200v1 (A0A5D2M306), ES332_A03G248000v1 (A0A5D2RCA7)
  L-histidyl-[translation elongation factor 2] + S-adenosyl-L-methionine = 2-[(3S)-amino-3-carboxypropyl]-L-histidyl-[translation elongation factor 2] + S-methyl-5'-thioadenosine + H(+) [RHEA:36783]
Member: diphthine methyl ester synthase (EC 2.1.1.314). Genes: ES332_D08G015800v1 (A0A5D2JPI8), ES332_A08G015000v1 (A0A5D2P9F8)
  2-[(3S)-amino-3-carboxypropyl]-L-histidyl-[translation elongation factor 2] + 4 S-adenosyl-L-methionine = diphthine methyl ester-[translation elongation factor 2] + 4 S-adenosyl-L-homocysteine + 3 H(+) [RHEA:42652]
Other members. Genes: ES332_D09G205300v1 (A0A5D2JJB2), ES332_A09G204800v1 (A0A5D2P566)

Pathway: peptidyl-diphthamide biosynthesis (protein modification) in Gossypium tomentosum.
